Organism: Candidatus [Bacteroides] periocalifornicus. Proteins placed by automatic annotation (unreviewed entries).

Other members. Genes: AL399_02000 (A0A0Q4B8I1)

Pathway: purine nucleoside salvage (purine metabolism) in Candidatus [Bacteroides] periocalifornicus.
